MapMan bin: Protein modification > targeting peptide maturation > mitochondrion > IMP inner mitochondrial membrane signal peptidase heterodimer
Species: Populus trichocarpa
Database: MapMan bin assignment (PLAZA 5.0)
Identifier: 18.11.2.1
Parent bin: Protein modification > targeting peptide maturation > mitochondrion
Child terms with annotated genes: Protein modification > targeting peptide maturation > mitochondrion > IMP inner mitochondrial membrane signal peptidase heterodimer > component IMP1 (3); Protein modification > targeting peptide maturation > mitochondrion > IMP inner mitochondrial membrane signal peptidase heterodimer > component IMP2 (1)

Protein modification > targeting peptide maturation > mitochondrion > IMP inner mitochondrial membrane signal peptidase heterodimer > component IMP1 (3):
LOC7457184, LOC7459129, LOC7486379

Protein modification > targeting peptide maturation > mitochondrion > IMP inner mitochondrial membrane signal peptidase heterodimer > component IMP2 (1):
LOC7466066
